AGORA2 Lactobacillus sanfranciscensis TMW 1 2137: Exchange/demand reaction
Organism: Lactobacillus sanfranciscensis TMW 1 2137
105 reactions and 111 genes.
Reactions are grouped by the subsystem they have in other AGORA2 strains.

1. Demand for ATP, Cytosolic (DM_atp_c_)
   ATP + H2O -> ADP + H+ + phosphate  (cytoplasm)

2. DNA replication (dreplication)
   -> DNA replication  (cytoplasm)
   Genes: (BGL37_RS00100 or BGL37_RS05250) and BGL37_RS03445 and BGL37_RS05110 and BGL37_RS05275 and BGL37_RS05220 and BGL37_RS05225 and BGL37_RS06410 and unknown gene and BGL37_RS06375 and BGL37_RS01865 and BGL37_RS03935 and BGL37_RS05105 and BGL37_RS03940 and BGL37_RS03195 and BGL37_RS00910 and BGL37_RS03505 and BGL37_RS06395 and BGL37_RS05180 and BGL37_RS05130 and BGL37_RS06380 and unknown gene and BGL37_RS06400 and BGL37_RS05835

3. Protein biosynthesis (pbiosynthesis)
   -> Protein biosynthesis  (cytoplasm)
   Genes: BGL37_RS04280 and BGL37_RS00560 and BGL37_RS01340 and BGL37_RS01920 and BGL37_RS03295 and BGL37_RS04030 and BGL37_RS01925 and BGL37_RS00905 and BGL37_RS04120 and BGL37_RS03380 and BGL37_RS01715 and BGL37_RS03980 and BGL37_RS03370 and BGL37_RS00900 and BGL37_RS03925 and BGL37_RS04070 and BGL37_RS05320 and BGL37_RS04130 and BGL37_RS03920 and BGL37_RS03525 and BGL37_RS04095 and BGL37_RS03215 and BGL37_RS01790 and BGL37_RS00225 and BGL37_RS00670 and BGL37_RS01635 and BGL37_RS05285 and BGL37_RS04125 and BGL37_RS00145 and BGL37_RS05280 and BGL37_RS04150 and BGL37_RS04160 and BGL37_RS03200 and BGL37_RS04110 and BGL37_RS04060 and BGL37_RS01980 and unknown gene and BGL37_RS05345 and BGL37_RS04135 and BGL37_RS04090 and BGL37_RS04450 and BGL37_RS03915 and BGL37_RS03985 and BGL37_RS04050 and (BGL37_RS01950 or BGL37_RS03320) and BGL37_RS06370 and BGL37_RS04055 and BGL37_RS05500 and (BGL37_RS03015 or BGL37_RS04080) and BGL37_RS04075 and BGL37_RS06405 and BGL37_RS03450 and BGL37_RS04145 and BGL37_RS03210 and BGL37_RS01815 and BGL37_RS03545 and BGL37_RS06425 and BGL37_RS03300 and BGL37_RS04010 and BGL37_RS01075 and BGL37_RS04115 and BGL37_RS04020 and BGL37_RS04025 and BGL37_RS01605 and BGL37_RS06415 and BGL37_RS04100 and BGL37_RS00690 and BGL37_RS04085 and BGL37_RS03475 and BGL37_RS04140 and BGL37_RS01975 and BGL37_RS03265 and BGL37_RS04165 and BGL37_RS01930 and BGL37_RS04105 and BGL37_RS04065 and BGL37_RS03075

4. RNA transcription (rtranscription)
   -> RNA transcription  (cytoplasm)
   Genes: BGL37_RS00090 and unknown gene and BGL37_RS06450 and BGL37_RS03500 and BGL37_RS03540 and BGL37_RS06365 and BGL37_RS04185 and BGL37_RS04190 and unknown gene and BGL37_RS05270 and BGL37_RS05170 and BGL37_RS04015 and BGL37_RS06445

Boundary reactions, cytoplasm, leaves the system: 4-Hydroxy-benzyl alcohol; 5-deoxyribose; L-homocysteine.

Boundary reactions, cytoplasm, both ways: 4,5-dihydroxy-2,3-pentanedione; Produced biomass; Peptidoglycan polymer (n-1 subunits).

Boundary reactions, extracellular, both ways: meso-2,6-Diaminoheptanedioate; 4-hydroxybenzoate; Acetate; Acetaldehyde; D-alanine; L-alanyl-L-aspartate; L-alanyl-L-glutamine; L-alanyl-L-glutamate; L-alanylglycine; L-alanyl-L-histidine; L-alanyl-L-leucine; L-alanyl-L-threonine; Allantoin; L-arginine; L-asparagine; Biotin; calcium(2+); Cadmium; L-cysteinylglycine; Choline; Chloride; Carbon dioxide; Co2+; cytosine; Cu2+; Dextrin; Diacetyl; Ethanol; Fe2+; Fe3+; Folate; D-Galactose; D-gluconate; L-glutamine; L-glutamate; Glycine; Glycyl-L-asparagine; Glycyl-L-aspartate; glycine betaine; Gly-Cys; Glycyl-L-glutamine; Glycyl-L-glutamate; Glycylleucine; Glycyl-L-methionine; Glycylphenylalanine; Glycylproline; Glycyl-L-tyrosine; proton; Water; Hg2+; L-histidine; Hypoxanthine; L-isoleucine; potassium; D-lactate; L-lactate; L-leucine; L-lysine; Maltose; D-Methionine; L-methionine; L-methionyl-L-alanine; L-methionine-R-sulfoxide; L-Methionine Sulfoxide; magnesium; Mn2+; Menaquinone 7; Sodium; Nicotinate; Ammonium; O2; Ornithine; Lead; L-phenylalanine; Protoheme; hydrogenphosphate; (R)-Pantothenate; L-proline; Putrescine; D-ribose; Riboflavin; D-serine; L-serine; Siroheme; sulfate; Spermidine; Succinate; Thiamin; L-threonine; L-tryptophan; L-tyrosine; uracil; L-valine; Xanthine; Zinc.

Genes: BGL37_RS00100, BGL37_RS05250, BGL37_RS03445, BGL37_RS05110, BGL37_RS05275, BGL37_RS05220, BGL37_RS05225, BGL37_RS06410, BGL37_RS06375, BGL37_RS01865, BGL37_RS03935, BGL37_RS05105, BGL37_RS03940, BGL37_RS03195, BGL37_RS00910, BGL37_RS03505, BGL37_RS06395, BGL37_RS05180, BGL37_RS05130, BGL37_RS06380, BGL37_RS06400, BGL37_RS05835, BGL37_RS04280, BGL37_RS00560, BGL37_RS01340, BGL37_RS01920, BGL37_RS03295, BGL37_RS04030, BGL37_RS01925, BGL37_RS00905, BGL37_RS04120, BGL37_RS03380, BGL37_RS01715, BGL37_RS03980, BGL37_RS03370, BGL37_RS00900, BGL37_RS03925, BGL37_RS04070, BGL37_RS05320, BGL37_RS04130, BGL37_RS03920, BGL37_RS03525, BGL37_RS04095, BGL37_RS03215, BGL37_RS01790, BGL37_RS00225, BGL37_RS00670, BGL37_RS01635, BGL37_RS05285, BGL37_RS04125, BGL37_RS00145, BGL37_RS05280, BGL37_RS04150, BGL37_RS04160, BGL37_RS03200, BGL37_RS04110, BGL37_RS04060, BGL37_RS01980, BGL37_RS05345, BGL37_RS04135, BGL37_RS04090, BGL37_RS04450, BGL37_RS03915, BGL37_RS03985, BGL37_RS04050, BGL37_RS01950, BGL37_RS03320, BGL37_RS06370, BGL37_RS04055, BGL37_RS05500, BGL37_RS03015, BGL37_RS04080, BGL37_RS04075, BGL37_RS06405, BGL37_RS03450, BGL37_RS04145, BGL37_RS03210, BGL37_RS01815, BGL37_RS03545, BGL37_RS06425, BGL37_RS03300, BGL37_RS04010, BGL37_RS01075, BGL37_RS04115, BGL37_RS04020, BGL37_RS04025, BGL37_RS01605, BGL37_RS06415, BGL37_RS04100, BGL37_RS00690, BGL37_RS04085, BGL37_RS03475, BGL37_RS04140, BGL37_RS01975, BGL37_RS03265, BGL37_RS04165, BGL37_RS01930, BGL37_RS04105, BGL37_RS04065, BGL37_RS03075, BGL37_RS00090, BGL37_RS06450, BGL37_RS03500, BGL37_RS03540, BGL37_RS06365, BGL37_RS04185, BGL37_RS04190, BGL37_RS05270, BGL37_RS05170, BGL37_RS04015, BGL37_RS06445